A KEGG organism pathway
Organism: Dickeya ananatis (Prokaryotes > Bacteria > Enterobacteria > Dickeya)
Projected from a reference pathway through KEGG orthologs, so not all of it need apply to this organism.
Only part of this genome's gene assignments is listed here.

## Reactions
  UDP-N-acetyl-alpha-D-glucosamine => UDP-N-acetyl-3-(1-carboxyvinyl)-D-glucosamine. Phosphoenolpyruvate + UDP-N-acetyl-alpha-D-glucosamine <=> UDP-N-acetyl-3-(1-carboxyvinyl)-D-glucosamine + Orthophosphate (R00660, EC 2.5.1.7). Catalysed by UDP-N-acetylglucosamine 1-carboxyvinyltransferase: murA (V6C41_09875).
  UDP-N-acetyl-3-(1-carboxyvinyl)-D-glucosamine => UDP-N-acetylmuramate. UDP-N-acetylmuramate + NAD+ <=> UDP-N-acetyl-3-(1-carboxyvinyl)-D-glucosamine + NADH + H+ (R03191, EC 1.3.1.98). Catalysed by UDP-N-acetylmuramate dehydrogenase: murB (V6C41_09350).
  UDP-N-acetylmuramate => UDP-N-acetylmuramoyl-L-alanine. ATP + UDP-N-acetylmuramate + L-Alanine <=> ADP + Orthophosphate + UDP-N-acetylmuramoyl-L-alanine (R03193, EC 6.3.2.8). Catalysed by UDP-N-acetylmuramate--alanine ligase: murC (V6C41_04630).
  UDP-N-acetylmuramoyl-L-alanine => UDP-N-acetylmuramoyl-L-alanyl-D-glutamate. ATP + UDP-N-acetylmuramoyl-L-alanine + D-Glutamate <=> ADP + Orthophosphate + UDP-N-acetylmuramoyl-L-alanyl-D-glutamate (R02783, EC 6.3.2.9). Catalysed by UDP-N-acetylmuramoylalanine--D-glutamate ligase: murD (V6C41_04645).
  UDP-N-acetylmuramoyl-L-alanyl-gamma-D-glutamyl-L-lysine + D-Alanyl-D-alanine => UDPMurNAc(oyl-L-Ala-D-gamma-Glu-L-Lys-D-Ala-D-Ala). ATP + UDP-N-acetylmuramoyl-L-alanyl-gamma-D-glutamyl-L-lysine + D-Alanyl-D-alanine <=> ADP + Orthophosphate + UDPMurNAc(oyl-L-Ala-D-gamma-Glu-L-Lys-D-Ala-D-Ala) (R04573, EC 6.3.2.10). Catalysed by UDP-N-acetylmuramoyl-tripeptide--D-alanyl-D-alanine ligase: murF (V6C41_04655).
  UDPMurNAc(oyl-L-Ala-D-gamma-Glu-L-Lys-D-Ala-D-Ala) + di-trans,poly-cis-Undecaprenyl phosphate => MurAc(oyl-L-Ala-D-gamma-Glu-L-Lys-D-Ala-D-Ala)-diphospho-undecaprenol. UDPMurNAc(oyl-L-Ala-D-gamma-Glu-L-Lys-D-Ala-D-Ala) + di-trans,poly-cis-Undecaprenyl phosphate <=> UMP + MurAc(oyl-L-Ala-D-gamma-Glu-L-Lys-D-Ala-D-Ala)-diphospho-undecaprenol (R05629, EC 2.7.8.13). Catalysed by phospho-N-acetylmuramoyl-pentapeptide-transferase: mraY (V6C41_04650).
  MurAc(oyl-L-Ala-D-gamma-Glu-L-Lys-D-Ala-D-Ala)-diphospho-undecaprenol => Undecaprenyl-diphospho-N-acetylmuramoyl-(N-acetylglucosamine)-L-alanyl-gamma-D-glutamyl-L-lysyl-D-alanyl-D-alanine. MurAc(oyl-L-Ala-D-gamma-Glu-L-Lys-D-Ala-D-Ala)-diphospho-undecaprenol + UDP-N-acetyl-alpha-D-glucosamine <=> Undecaprenyl-diphospho-N-acetylmuramoyl-(N-acetylglucosamine)-L-alanyl-gamma-D-glutamyl-L-lysyl-D-alanyl-D-alanine + UDP (R05662, EC 2.4.1.227). Catalysed by UDP-N-acetylglucosamine--N-acetylmuramyl-(pentapeptide) pyrophosphoryl-undecaprenol N-acetylglucosamine transferase: murG (V6C41_04635).
  UDP-N-acetylmuramoyl-L-alanyl-D-glutamate => UDP-N-acetylmuramoyl-L-alanyl-gamma-D-glutamyl-meso-2,6-diaminopimelate. ATP + UDP-N-acetylmuramoyl-L-alanyl-D-glutamate + meso-2,6-Diaminoheptanedioate <=> ADP + Orthophosphate + UDP-N-acetylmuramoyl-L-alanyl-gamma-D-glutamyl-meso-2,6-diaminopimelate (R02788, EC 6.3.2.13). Catalysed by UDP-N-acetylmuramoyl-L-alanyl-D-glutamate--2,6-diaminopimelate ligase: murE (V6C41_04660).
  UDP-N-acetylmuramoyl-L-alanyl-gamma-D-glutamyl-meso-2,6-diaminopimelate + D-Alanyl-D-alanine => UDP-N-acetylmuramoyl-L-alanyl-D-glutamyl-6-carboxy-L-lysyl-D-alanyl-D-alanine. ATP + UDP-N-acetylmuramoyl-L-alanyl-gamma-D-glutamyl-meso-2,6-diaminopimelate + D-Alanyl-D-alanine <=> ADP + Orthophosphate + UDP-N-acetylmuramoyl-L-alanyl-D-glutamyl-6-carboxy-L-lysyl-D-alanyl-D-alanine (R04617, EC 6.3.2.10). Catalysed by UDP-N-acetylmuramoyl-tripeptide--D-alanyl-D-alanine ligase: murF.
  UDP-N-acetylmuramoyl-L-alanyl-D-glutamyl-6-carboxy-L-lysyl-D-alanyl-D-alanine + di-trans,poly-cis-Undecaprenyl phosphate => Undecaprenyl-diphospho-N-acetylmuramoyl-L-alanyl-D-glutamyl-meso-2,6-diaminopimeloyl-D-alanyl-D-alanine. UDP-N-acetylmuramoyl-L-alanyl-D-glutamyl-6-carboxy-L-lysyl-D-alanyl-D-alanine + di-trans,poly-cis-Undecaprenyl phosphate <=> UMP + Undecaprenyl-diphospho-N-acetylmuramoyl-L-alanyl-D-glutamyl-meso-2,6-diaminopimeloyl-D-alanyl-D-alanine (R05630, EC 2.7.8.13). Catalysed by phospho-N-acetylmuramoyl-pentapeptide-transferase: mraY.
  Undecaprenyl-diphospho-N-acetylmuramoyl-L-alanyl-D-glutamyl-meso-2,6-diaminopimeloyl-D-alanyl-D-alanine => Undecaprenyl-diphospho-N-acetylmuramoyl-(N-acetylglucosamine)-L-alanyl-D-glutamyl-meso-2,6-diaminopimeloyl-D-alanyl-D-alanine. Undecaprenyl-diphospho-N-acetylmuramoyl-L-alanyl-D-glutamyl-meso-2,6-diaminopimeloyl-D-alanyl-D-alanine + UDP-N-acetyl-alpha-D-glucosamine <=> Undecaprenyl-diphospho-N-acetylmuramoyl-(N-acetylglucosamine)-L-alanyl-D-glutamyl-meso-2,6-diaminopimeloyl-D-alanyl-D-alanine + UDP (R05032, EC 2.4.1.227). Catalysed by UDP-N-acetylglucosamine--N-acetylmuramyl-(pentapeptide) pyrophosphoryl-undecaprenol N-acetylglucosamine transferase: murG.
  UDP-N-acetyl-3-(1-carboxyvinyl)-D-glucosamine => UDP-N-acetylmuramate. UDP-N-acetylmuramate + NADP+ <=> UDP-N-acetyl-3-(1-carboxyvinyl)-D-glucosamine + NADPH + H+ (R03192, EC 1.3.1.98). Catalysed by UDP-N-acetylmuramate dehydrogenase: murB.
  D-Alanine <=> D-Alanyl-D-alanine. ATP + 2 D-Alanine <=> ADP + Orthophosphate + D-Alanyl-D-alanine (R01150, EC 6.3.2.4). Catalysed by D-alanine-D-alanine ligase: ddlA (V6C41_11780).
  trans,trans-Farnesyl diphosphate => di-trans,poly-cis-Undecaprenyl diphosphate. trans,trans-Farnesyl diphosphate + 8 Isopentenyl diphosphate <=> di-trans,poly-cis-Undecaprenyl diphosphate + 8 Diphosphate (R06447, EC 2.5.1.31). Catalysed by undecaprenyl diphosphate synthase: ispU (V6C41_12860).
  di-trans,poly-cis-Undecaprenyl diphosphate => di-trans,poly-cis-Undecaprenyl phosphate. di-trans,poly-cis-Undecaprenyl diphosphate + H2O <=> di-trans,poly-cis-Undecaprenyl phosphate + Orthophosphate (R05627, EC 3.6.1.27). Catalysed by undecaprenyl-diphosphatase: bacA (V6C41_03520).

## Other genes on the map
  V6C41_04665: peptidoglycan glycosyltransferase FtsI [K03587; EC 3.4.16.4]
  ftsI (V6C41_14980): (GenBank) peptidoglycan glycosyltransferase FtsI [K03587; EC 3.4.16.4]
  ftsW (V6C41_04640): (GenBank) cell division protein FtsW [K03588; EC 2.4.99.28]
  mtgA (V6C41_09950): (GenBank) monofunctional biosynthetic peptidoglycan transglycosylase [K03814; EC 2.4.99.28]
  mrcB (V6C41_02325): (GenBank) bifunctional glycosyl transferase/transpeptidase [K05365; EC 2.4.99.28, 3.4.16.4]
  mrcA (V6C41_06195): (GenBank) peptidoglycan glycosyltransferase/peptidoglycan DD-transpeptidase MrcA [K05366; EC 2.4.99.28, 3.4.16.4]
  mrdA (V6C41_13930): (GenBank) peptidoglycan DD-transpeptidase MrdA [K05515; EC 3.4.16.4]
  mrdB (V6C41_13925): (GenBank) peptidoglycan glycosyltransferase MrdB [K05837; EC 2.4.99.28]
  dacA (V6C41_13915): (GenBank) D-alanyl-D-alanine carboxypeptidase DacA [K07258; EC 3.4.16.4]
  V6C41_17275: serine hydrolase [K07258; EC 3.4.16.4]
  dacB (V6C41_11245): (GenBank) serine-type D-Ala-D-Ala carboxypeptidase [K07259; EC 3.4.16.4, 3.4.21.-]

The pathway described above: Peptidoglycan biosynthesis - Dickeya ananatis
KEGG pathway dad00550
Class: Metabolism > Glycan biosynthesis and metabolism

Peptidoglycan is a macromolecule made of long aminosugar strands cross-linked by short peptides. It forms the cell wall in bacteria surrounding the cytoplasmic membrane. The glycan strands are typically comprised of repeating N-acetylglucosamine (GlcNAc) and N-acetylmuramic acid (MurNAc) disaccharides. Each MurNAc is linked to a peptide of three to five amino acid residues. Disaccharide subunits are first assembled on the cytoplasmic side of the bacterial membrane on a polyisoprenoid anchor (lipid I and II). Polymerization of disaccharide subunits by transglycosylases and cross-linking of glycan strands by transpeptidases occur on the other side of the membrane. Bacterial cell wall biosynthesis inhibitors form a major class of antibiotics.
